# Quorum sensing - Longicatena caecimuris
KEGG pathway lcg02024
Organism: Longicatena caecimuris (Prokaryotes > Bacteria > other Bacillota > Longicatena)
Projected from a reference pathway through KEGG orthologs, so not all of it need apply to this organism.
Class: Cellular Processes > Cellular community - prokaryotes

## Interactions and regulation (reference wiring, genes placed by orthology)
  Key: -> activation, -| inhibition, => induced expression, =| repressed expression, --- binding, -+- dissociation, ..> indirect effect, -/- lost interaction, ... state change.
  luxS is linked to R-THMF (relation type not given)

## Genes
  luxS (L3BBH23_01980): S-ribosylhomocysteine lyase [K07173; EC 4.4.1.21]
  L3BBH23_20850: DNA-binding response regulator [K07667]
  livA (L3BBH23_27050): branched-chain amino acid ABC transporter substrate-binding protein [K01999]
  livB (L3BBH23_27040): branched-chain amino acid ABC transporter permease [K01997]
  L3BBH23_27030: ABC transporter [K01998]
  livG (L3BBH23_27020): ABC transporter ATP-binding protein [K01995]
  L3BBH23_27010: ABC transporter ATP-binding protein [K01996]
  L3BBH23_19930: hypothetical protein [K10914]
  L3BBH23_06190: peptide ABC transporter substrate-binding protein [K02035]
  L3BBH23_06200: peptide ABC transporter permease [K02033]
  L3BBH23_06210: hypothetical protein [K02034]
  L3BBH23_06220: ABC transporter ATP-binding protein [K02031]
  L3BBH23_06230: hypothetical protein [K02032]
  L3BBH23_28640: hypothetical protein [K03217]
  L3BBH23_12330: hypothetical protein [K02250]
  secDF (L3BBH23_13230): protein translocase subunit SecDF [K12257]
  L3BBH23_26100: hypothetical protein [K03073]
  L3BBH23_26040: hypothetical protein [K03075]
  secY (L3BBH23_03310): protein translocase subunit SecY [K03076]
  secA (L3BBH23_26790): protein translocase subunit SecA [K03070; EC 7.4.2.8]
  L3BBH23_13020: hypothetical protein [K03110]
  ffh (L3BBH23_13250): signal recognition particle protein [K03106; EC 3.6.5.4]
  L3BBH23_09380: hypothetical protein [K07699]
  L3BBH23_13660: sporulation transcription factor Spo0A [K07699]
  spo0A (L3BBH23_14350): stage 0 sporulation protein A [K07699]
  L3BBH23_23360: hypothetical protein [K07699]
  L3BBH23_24130: hypothetical protein [K07699]
  nprR (L3BBH23_12540): transcriptional regulator [K20480]
  L3BBH23_25510: hypothetical protein [K20480]
  L3BBH23_05750: hypothetical protein [K20480]
